A KEGG organism pathway
Organism: Paracidovorax citrulli (Prokaryotes > Bacteria > Betaproteobacteria > Paracidovorax)
Derived from the reference map by orthology, which does not show that the pathway is active here.

[Genes]
- Aave_0621: protein translocase subunit secY/sec61 alpha [K03076]
- Aave_4537: protein translocase subunit secE/sec61 gamma [K03073]
- Aave_1262: protein translocase subunit secG [K03075]
- Aave_4644: protein-export membrane protein SecD [K03072]
- Aave_4643: protein translocase subunit secF [K03074]
- Aave_4645: protein translocase subunit yajC [K03210]
- Aave_4793: protein translocase subunit yidC [K03217]
- Aave_3689: protein translocase subunit secA [K03070; EC 7.4.2.8]
- Aave_3855: protein translocase subunit secB [K03071]
- Aave_0870: signal recognition particle subunit FFH/SRP54 (srp54) [K03106; EC 3.6.5.4]
- ffs (Aave_R0034): SRP RNA; RNA component of signal recognition particle [K01983]
- Aave_3874: signal recognition particle-docking protein FtsY [K03110]
- Aave_1053: twin-arginine translocation protein, TatA/E family subunit [K03116]
- Aave_1054: twin-arginine translocation protein, TatB subunit [K03117]
- Aave_1055: Sec-independent protein translocase TatC [K03118]
- Aave_1194: signal peptidase I [K03100; EC 3.4.21.89]
- Aave_3451: signal peptidase II [K03101; EC 3.4.23.36]

Name of this pathway: Protein export - Paracidovorax citrulli
KEGG pathway aav03060
Class: Genetic Information Processing > Folding, sorting and degradation
